A KEGG organism pathway
Organism: Anopheles coustani (Eukaryotes > Animals > Insects > Diptera)
The steps and any description are KEGG's general ones. This genome's genes are matched to them by orthology.
Only part of this genome's gene assignments is listed here.

[Interactions and regulation (reference wiring, genes placed by orthology)]
- The complex of 131266389 [CSNK1E] + Bdbt phosphorylates per.
- per activates the complex of tim + 131266389 [CSNK1E] + per.
- The complex of tim + 131266389 [CSNK1E] + per changes state to the complex of 131266389 [CSNK1E] + per + tim.
- The complex of 131266389 [CSNK1E] + per + tim changes state to the complex of 131266389 [CSNK1E] + per.
- The complex of 131266389 [CSNK1E] + per inhibits the complex of 131264676 [ARNTL] + Clk.
- The complex of 131264676 [ARNTL] + Clk induces expression of per, cwo, vri and tim.
- vri represses expression of Clk and 131264676 [ARNTL].
- tim activates the complex of tim + 131266389 [CSNK1E] + per.
- The complex of Lsm12a + 131258918 [ATXN2] indirectly activates per.
- 131259511 [GSK3B] phosphorylates tim.

[Genes]
- Clk (131266228): circadian locomoter output cycles kaput protein [K02223; EC 2.3.1.48]
- 131264676: aryl hydrocarbon receptor nuclear translocator-like protein 1 [K02296]
- per (131272190): period circadian protein 2 [K02633]
- 131259511: glycogen synthase kinase 3 beta [K03083; EC 2.7.11.26]
- 131266389: casein kinase 1, epsilon [K08960; EC 2.7.11.1]
- tim (131266157): timeless [K12074]
- vri (131263381): vrille [K12114]
- 131258918: ataxin-2 [K23625]
- Lsm12a (131261175): protein LSM12 [K23643]
- cwo (131272300): transcription factor CWO [K27237]
- Bdbt (131271509): bride of doubletime [K27238]

This pathway is Circadian rhythm - fly - Anopheles coustani.
KEGG pathway acos04711
Class: Organismal Systems > Environmental adaptation
